# Pentose and glucuronate interconversions - Gilliamella apis
KEGG pathway gaq00040
Organism: Gilliamella apis (Prokaryotes > Bacteria > other Gammaproteobacteria > Gilliamella)
Genes are placed on KEGG's reference pathway by orthology. The organism may not use every step.
Class: Metabolism > Carbohydrate metabolism

[Glucuronate degradation, glucuronate => pyruvate + glyceraldehyde-3P (module M00061, complete in this genome)]
Step 1: D-Glucuronate <=> D-Fructuronate (R01482, EC 5.3.1.12). Catalysed by glucuronate isomerase: uxaC (RAM11_03655), uxaC (RAM11_03840).
Step 2: D-Fructuronate <=> D-Mannonate. D-Mannonate + NAD+ <=> D-Fructuronate + NADH + H+ (R02454, EC 1.1.1.57). Catalysed by fructuronate reductase: RAM11_03835, RAM11_10650.
Step 3: D-Mannonate <=> 2-Dehydro-3-deoxy-D-gluconate. D-Mannonate <=> 2-Dehydro-3-deoxy-D-gluconate + H2O (R05606, EC 4.2.1.8). Catalysed by mannonate dehydratase: uxuA (RAM11_03825); mannonate dehydratase: RAM11_00870, RAM11_10660.
Step 4: 2-Dehydro-3-deoxy-D-gluconate <=> 2-Dehydro-3-deoxy-6-phospho-D-gluconate. ATP + 2-Dehydro-3-deoxy-D-gluconate <=> ADP + 2-Dehydro-3-deoxy-6-phospho-D-gluconate (R01541, EC 2.7.1.45). Catalysed by 2-dehydro-3-deoxygluconokinase: RAM11_06275.
Step 5: 2-Dehydro-3-deoxy-6-phospho-D-gluconate <=> Pyruvate + D-Glyceraldehyde 3-phosphate. 2-Dehydro-3-deoxy-6-phospho-D-gluconate <=> D-Glyceraldehyde 3-phosphate + Pyruvate (R05605, EC 4.1.2.14). Catalysed by 2-dehydro-3-deoxyphosphogluconate aldolase / (4S)-4-hydroxy-2-oxoglutarate aldolase: RAM11_07930, RAM11_10290.

[Galacturonate degradation, bacteria, galacturonate => pyruvate + glyceraldehyde-3P (module M00631, complete in this genome)]
Step 1: D-Galacturonate <=> D-Tagaturonate (R01983, EC 5.3.1.12). Catalysed by glucuronate isomerase: uxaC.
Step 2: D-Tagaturonate => D-Altronate. D-Altronate + NAD+ <=> D-Tagaturonate + NADH + H+ (R02555, EC 1.1.1.58). Catalysed by tagaturonate reductase: RAM11_03660.
Step 3: D-Altronate => 2-Dehydro-3-deoxy-D-gluconate. D-Altronate <=> 2-Dehydro-3-deoxy-D-gluconate + H2O (R01540, EC 4.2.1.7). Catalysed by altronate hydrolase: RAM11_03665.
Step 4: 2-Dehydro-3-deoxy-D-gluconate <=> 2-Dehydro-3-deoxy-6-phospho-D-gluconate. Reaction R01541 (RAM11_06275), as in step 4 of module M00061.
Step 5: 2-Dehydro-3-deoxy-6-phospho-D-gluconate <=> Pyruvate + D-Glyceraldehyde 3-phosphate. Reaction R05605 (RAM11_07930, RAM11_10290), as in step 5 of module M00061.

[Further reactions]
* D-Xylulose <=> D-Xylulose 5-phosphate. ATP + D-Xylulose <=> ADP + D-Xylulose 5-phosphate (R01639, EC 2.7.1.17). Catalysed by xylulokinase: xylB (RAM11_02070).
* D-Glucose 1-phosphate => UDP-glucose. UTP + D-Glucose 1-phosphate <=> Diphosphate + UDP-glucose (R00289, EC 2.7.7.9). Catalysed by UTP--glucose-1-phosphate uridylyltransferase: galU (RAM11_02530).
* 3-Dehydro-L-gulonate 6-phosphate => L-Xylulose 5-phosphate. 3-Dehydro-L-gulonate 6-phosphate + H+ <=> L-Xylulose 5-phosphate + CO2 (R07125, EC 4.1.1.85). Catalysed by 3-dehydro-L-gulonate-6-phosphate decarboxylase: RAM11_05130.
* L-Xylulose <=> L-Xylulose 1-phosphate. ATP + L-Xylulose <=> ADP + L-Xylulose 1-phosphate (R01902, EC 2.7.1.5). Catalysed by rhamnulokinase: rhaB (RAM11_09075).
* L-Xylulose 1-phosphate <=> Glycerone phosphate + Glycolaldehyde (R01785, EC 4.1.2.19). Catalysed by rhamnulose-1-phosphate aldolase: rhaD (RAM11_09065).
* 2-Dehydro-3-deoxy-D-xylonate <=> Pyruvate. 2-Dehydro-3-deoxy-D-xylonate <=> Pyruvate + Glycolaldehyde (R01782, EC 4.1.2.28). Catalysed by 2-dehydro-3-deoxy-D-pentonate aldolase: RAM11_02435.
* D-Xylose <=> D-Xylulose (R01432, EC 5.3.1.5). Catalysed by xylose isomerase: xylA (RAM11_02075).
* D-Xylulose <=> D-Lyxose (R01898, EC 5.3.1.15). Catalysed by D-lyxose ketol-isomerase: RAM11_01585.
* Pectate => 4-(4-Deoxy-alpha-D-gluc-4-enuronosyl)-D-galacturonate. Pectate <=> 4-(4-Deoxy-alpha-D-gluc-4-enuronosyl)-D-galacturonate + Pectate (R02361, EC 4.2.2.2, 4.2.2.9). Catalysed by pectate lyase: RAM11_01200; pectate disaccharide-lyase: RAM11_01195.
* 4-(4-Deoxy-alpha-D-gluc-4-enuronosyl)-D-galacturonate => 5-Dehydro-4-deoxy-D-glucuronate. 4-(4-Deoxy-alpha-D-gluc-4-enuronosyl)-D-galacturonate <=> 2 5-Dehydro-4-deoxy-D-glucuronate (R04382, EC 4.2.2.6). Catalysed by oligogalacturonide lyase: RAM11_01185.
* Digalacturonate => 4-Deoxy-L-threo-hex-4-enopyranuronate. Digalacturonate <=> 4-Deoxy-L-threo-hex-4-enopyranuronate + D-Galacturonate (R13198, EC 4.2.2.6). Catalysed by oligogalacturonide lyase: RAM11_01185.
* 4-Deoxy-L-threo-hex-4-enopyranuronate <=> 5-Dehydro-4-deoxy-D-glucuronate (R13196, EC 4.2.99.25). Catalysed by unsaturated pyranuronate lyase: RAM11_01175.
* D-Ribulose 5-phosphate <=> D-Xylulose 5-phosphate (R01529, EC 5.1.3.1). Catalysed by ribulose-phosphate 3-epimerase: rpe (RAM11_02145), rpe (RAM11_04275), rpe (RAM11_07540).
* L-Ribulose 5-phosphate <=> L-Xylulose 5-phosphate (R03244, EC 5.1.3.22). Catalysed by L-ribulose-5-phosphate 3-epimerase: RAM11_05135.
* L-Ribulose 5-phosphate <=> D-Xylulose 5-phosphate (R05850, EC 5.1.3.4). Catalysed by L-ribulose-5-phosphate 4-epimerase: RAM11_05125.

[Modules complete in this genome]
* Glucuronate degradation, glucuronate => pyruvate + glyceraldehyde-3P (M00061)
* Galacturonate degradation, bacteria, galacturonate => pyruvate + glyceraldehyde-3P (M00631)
